MapMan bin: Protein biosynthesis > ribosome biogenesis > small ribosomal subunit (SSU) > SSU processome > pre-40S ribosomal subunit nuclear assembly > MPP10 module
Species: Ceratophyllum demersum
Database: MapMan bin assignment (PLAZA 5.0)
Identifier: 17.1.3.2.1.1
Parent bin: Protein biosynthesis > ribosome biogenesis > small ribosomal subunit (SSU) > SSU processome > pre-40S ribosomal subunit nuclear assembly
Child terms with annotated genes: Protein biosynthesis > ribosome biogenesis > small ribosomal subunit (SSU) > SSU processome > pre-40S ribosomal subunit nuclear assembly > MPP10 module > assembly factor (Imp3) (2); Protein biosynthesis > ribosome biogenesis > small ribosomal subunit (SSU) > SSU processome > pre-40S ribosomal subunit nuclear assembly > MPP10 module > assembly factor (Imp4) (1); Protein biosynthesis > ribosome biogenesis > small ribosomal subunit (SSU) > SSU processome > pre-40S ribosomal subunit nuclear assembly > MPP10 module > assembly factor (Mpp10) (1)

Protein biosynthesis > ribosome biogenesis > small ribosomal subunit (SSU) > SSU processome > pre-40S ribosomal subunit nuclear assembly > MPP10 module > assembly factor (Imp3) (2):
- CDE10G0456
- CDE10G0562

Protein biosynthesis > ribosome biogenesis > small ribosomal subunit (SSU) > SSU processome > pre-40S ribosomal subunit nuclear assembly > MPP10 module > assembly factor (Imp4) (1):
- CDE05G2398

Protein biosynthesis > ribosome biogenesis > small ribosomal subunit (SSU) > SSU processome > pre-40S ribosomal subunit nuclear assembly > MPP10 module > assembly factor (Mpp10) (1):
CDE05G0644
